Glyoxylate Metabolism in Nodularia spumigena CCY9414
Subsystem of EMBL GEMs Nodularia spumigena CCY9414, a genome-scale metabolic model of Nodularia spumigena CCY9414. It holds 4 reactions and 5 genes.
The model file names no subsystems; reactions are grouped by the subsystem or pathway that their identifiers have in BiGG, VMH, KEGG or MetaCyc, so a group may be only a fragment of its pathway.

reaction | equation | compartment | EC | gene rule | PMID
Glyoxalate carboligase | 2 Glyoxylate + H+ => 2-Hydroxy-3-oxopropanoate + CO2 | cytosol | 4.1.1.47 | WP_006194312.1 and WP_006196435.1 and WP_006197466.1 | -
Glycerate kinase | ATP + (R)-Glycerate => 3-Phospho-D-glycerate + ADP + H+ | cytosol | 2.7.1.31 | WP_006198353.1 | -
Glycolate dehydrogenase (NAD) | Glyoxylate + H+ + NADH => Glycolate + NAD+ | cytosol | 1.1.1.79 | WP_006198879.1 | -
Glycolate dehydrogenase (NADP) | Glyoxylate + H+ + NADPH => Glycolate + NADP+ | cytosol | 1.1.1.79 | WP_006198879.1 | -